7,8-dihydroneopterin triphosphate biosynthesis in Cicer arietinum

Class: Cofactor biosynthesis. Proteins placed by automatic annotation (unreviewed entries).

Other members. Genes: LOC101491091 (A0A1S2YUS0), LOC101508306 (A0A1S3E1M8)
